A KEGG organism pathway
Organism: Streptococcus cristatus (Prokaryotes > Bacteria > Bacilli > Streptococcus)
Genes are placed on KEGG's reference pathway by orthology. The organism may not use every step.

## Genes
  I872_09565: 5-formyltetrahydrofolate cyclo-ligase [K01934; EC 6.3.3.2]
  I872_03075: dihydrofolate reductase [K00287; EC 1.5.1.3]
  glyA (I872_03310): serine hydroxymethyltransferase [K00600; EC 2.1.2.1]
  thyA (I872_03065): thymidylate synthase [K00560; EC 2.1.1.45]
  mmuM (I872_03095): homocysteine methyltransferase [K00547; EC 2.1.1.10]

Name of this pathway: Folate transport and metabolism - Streptococcus cristatus
KEGG pathway soi04981
Class: Organismal Systems > Digestive system
